One subsystem of EMBL GEMs Polycyclovorans algicola TG408, a genome-scale metabolic model of Polycyclovorans algicola TG408: 7 reactions and 6 genes.
The model file names no subsystems; reactions are grouped by the subsystem or pathway that their identifiers have in BiGG, VMH, KEGG or MetaCyc, so a group may be only a fragment of its pathway.

1. D-serine dehydrogenase
   NADP+ + D-Serine <-> 2-Aminomalonate semialdehyde + H+ + NADPH  (cytosol)
   Genes: WP_029889503.1

2. L-serine dehydrogenase, EC 1.1.1.276
   NADP+ + L-Serine <-> 2-Aminomalonate semialdehyde + H+ + NADPH  (cytosol)
   Genes: WP_029889503.1

3. Phosphoglycerate dehydrogenase, EC 1.1.1.95
   3-Phospho-D-glycerate + NAD+ -> 3-Phosphohydroxypyruvate + H+ + NADH  (cytosol)
   Genes: WP_029890745.1

4. Phosphoserine transaminase, EC 2.6.1.52
   3-Phosphohydroxypyruvate + L-Glutamate -> 2-Oxoglutarate + O-Phospho-L-serine  (cytosol)
   Genes: WP_029890744.1

5. Phosphoserine phosphatase (L-serine), EC 3.1.3.3
   H2O + O-Phospho-L-serine -> Phosphate + L-Serine  (cytosol)
   Genes: WP_029891472.1 or WP_052378551.1

6. Glycine hydroxymethyltransferase, reversible, EC 2.1.2.1
   L-Serine + 5,6,7,8-Tetrahydrofolate <-> Glycine + H2O + 5,10-Methylenetetrahydrofolate  (cytosol)
   Genes: WP_029890382.1

7. Glycine C-acetyltransferase, EC 2.3.1.37
   Acetyl-CoA + Glycine <-> L-2-Amino-3-oxobutanoate + CoA  (cytosol)

Subsystem: Glycine and Serine Metabolism